AGORA2 Lautropia mirabilis ATCC 51599: Biotin metabolism
Organism: Lautropia mirabilis ATCC 51599
6 reactions and 8 genes.
Reactions are grouped by the subsystem they have in other AGORA2 strains.

reaction | equation | compartment | EC | gene rule | PMID
Biotin sulfoxide reductase | d-biotin d-sulfoxide + H+ + NADH => Biotin + H2O + NAD+ | cytoplasm | 1.-.-.- | g.3587.peg.701 or g.3587.peg.584 | -
Biotin sulfoxide reductase | d-biotin d-sulfoxide + H+ + NADPH => Biotin + H2O + NADP+ | cytoplasm | 1.-.-.- | g.3587.peg.701 or g.3587.peg.584 | -
biotin-carboxyl-carrier-protein:carbon-dioxide ligase (ADP-forming) | Holocarboxylase (biotin covalent bound to Lys residue of apoC) + ATP + Bicarbonate => ADP + Carboxybiotin-carboxyl-carrier protein + H+ + phosphate | cytoplasm | - | g.3587.peg.2494 and g.3587.peg.352 and g.3587.peg.2554 and unknown gene | -
Biotin synthase | S-Adenosyl-L-methionine + Dethiobiotin + Sulfur => Biotin + 5-Deoxyadenosine + H+ + L-methionine | cytoplasm | 2.8.1.6 | 887898.3.2325.peg | -
Enoyl-ACP-reductase (FabI) | Enoylpimeloyl-ACP methyl ester + H+ + NADPH => NADP+ + Pimeloyl-ACP methyl ester | cytoplasm | - | 887898.3.peg.1485 | -
Malonyl-CoA methyltransferase BioC | S-Adenosyl-L-methionine + Malonyl-CoA => S-Adenosyl-L-homocysteine + Malonyl-CoA methyl ester | cytoplasm | 2.1.1.197 | 887898.3.1485_2.peg | -